Toll-interacting protein (Tollip, UniProt Q9D5P5)

Organism: Mus musculus

Regulation
[Toll-like receptor 4:Lymphocyte antigen 96] activates (+) [Toll/interleukin-1 receptor domain-containing adapter protein:Toll-interacting protein]
[Toll/interleukin-1 receptor domain-containing adapter protein:Toll-interacting protein] activates (+) MYD88,IRAK (myddosome)

Function
Component of the signaling pathway of IL-1 and Toll-like receptors. Inhibits cell activation by microbial products. Recruits IRAK1 to the IL-1 receptor complex. Inhibits IRAK1 phosphorylation and kinase activity. Connects the ubiquitin pathway to autophagy by functioning as a ubiquitin-ATG8 family adapter and thus mediating autophagic clearance of ubiquitin conjugates. The TOLLIP-dependent selective autophagy pathway plays an important role in clearance of cytotoxic polyQ proteins aggregates (By similarity).